Organism: Sorghum bicolor
Source: MapMan bin assignment (PLAZA 5.0)

Genes assigned to this bin (1):
- LOC8063885 (transcription factor 25)

MapMan bin: Protein biosynthesis > mRNA quality control > NGD No-Go Decay > Ribosome-associated Quality Control (RQC) complex > component RQC1
Identifier: 17.3.3.2.2
Parent bin: Protein biosynthesis > mRNA quality control > NGD No-Go Decay > Ribosome-associated Quality Control (RQC) complex
